One subsystem of Path2Models BMID000000142644, a genome-scale metabolic model of Cycloclasticus sp. (strain P1): 9 reactions and 6 genes.
The model assigns no subsystems; reactions are grouped by the KEGG pathway of their KEGG reaction, so a group may be only a fragment of its pathway. Arrows are two-way because the pipeline did not curate directions.

reaction | equation | compartment | EC | gene rule | PMID
D-fructose-1,6-bisphosphate D-glyceraldehyde-3-phosphate-lyase (glycerone-phosphate-forming) | D-fructofuranose 1,6-bisphosphate(4-) ⇌ D-glyceraldehyde 3-phosphate + glycerone phosphate | intracellular | 4.1.2.13 | Q91_0623 | -
D-glyceraldehyde-3-phosphate aldose-ketose-isomerase | glycerone phosphate ⇌ D-glyceraldehyde 3-phosphate | intracellular | 5.3.1.1 | Q91_1447 | -
D-Fructose 1-phosphate D-glyceraldehyde-3-phosphate-lyase | D-glyceraldehyde + glycerone phosphate ⇌ D-fructofuranose 1-phosphate(2-) | intracellular | 4.1.2.13 | Q91_0623 | -
ATP:D-fructose-6-phosphate 1-phosphotransferase | H(+) + D-fructofuranose 1,6-bisphosphate(4-) + ADP ⇌ ATP + beta-D-fructofuranose 6-phosphate(2-) | intracellular | 2.7.1.11 | Q91_2033 | -
D-Fructose-1,6-bisphosphate 1-phosphohydrolase | H2O + D-fructofuranose 1,6-bisphosphate(4-) ⇌ beta-D-fructofuranose 6-phosphate(2-) + phosphate | intracellular | 3.1.3.11 | Q91_2033 | -
diphosphate:D-fructose-6-phosphate 1-phosphotransferase | H(+) + D-fructofuranose 1,6-bisphosphate(4-) + phosphate ⇌ diphosphate(3-) + beta-D-fructofuranose 6-phosphate(2-) | intracellular | 2.7.1.90 | Q91_2033 | -
D-mannose 6-phosphate 1,6-phosphomutase | alpha-D-mannose 1-phosphate(2-) ⇌ D-mannopyranose 6-phosphate(2-) | intracellular | 5.4.2.8 | Q91_1911 | -
GDP-L-fucose:NADP+ 4-oxidoreductase (3,5-epimerizing) | H(+) + GDP-4-dehydro-6-deoxy-alpha-D-mannose(2-) + NADPH ⇌ GDP-beta-L-fucose(2-) + NADP(+) | intracellular | 1.1.1.271 | Q91_0390 | -
GDP-mannose 4,6-hydro-lyase (GDP-4-dehydro-6-deoxy-D-mannose-forming) | H2O + GDP-4-dehydro-6-deoxy-alpha-D-mannose(2-) ⇌ GDP-alpha-D-mannose | intracellular | 4.2.1.47 | Q91_0389 | -

Subsystem: Fructose and mannose metabolism